MapMan bin: DNA damage response > DNA damage sensing and signalling
Species: Triticum turgidum
Database: MapMan bin assignment (PLAZA 5.0)
Identifier: 14.1
Parent bin: DNA damage response
Child terms with annotated genes: DNA damage response > DNA damage sensing and signalling > DNA double-strand break response kinase (ATM) (2); DNA damage response > DNA damage sensing and signalling > DNA damage response regulator (SOG1) (2); DNA damage response > DNA damage sensing and signalling > DNA damage checkpoint activation (16)

DNA damage response > DNA damage sensing and signalling > DNA double-strand break response kinase (ATM) (2):
TRITD1Av1G192760, TRITD1Bv1G183010

DNA damage response > DNA damage sensing and signalling > DNA damage response regulator (SOG1) (2):
TRITD7Av1G071940, TRITD7Bv1G048190

DNA damage response > DNA damage sensing and signalling > DNA damage checkpoint activation (16):
TRITD2Bv1G184820, TRITD4Av1G031420, TRITD4Bv1G138230, TRITD7Av1G274410, TRITD4Av1G244060, TRITD6Bv1G031930, TRITD2Av1G222680, TRITD7Av1G017660, TRITD4Av1G075820, TRITD4Bv1G036750, TRITD4Av1G244140, TRITD4Bv1G099150, TRITD4Av1G165740, TRITD6Av1G022880, TRITD7Av1G017750, TRITD7Bv1G227030
